1816691.3 (emmamglass/ProbioticsAndWomensHealth): Phenylalanine, tyrosine and tryptophan biosynthesis
Organism: Cohnella massiliensis
19 reactions and 23 genes.
The model file names no subsystems; reactions are grouped by the subsystem or pathway that their identifiers have in BiGG, VMH, KEGG or MetaCyc, so a group may be only a fragment of its pathway.
Identifiers like cohn:KCTCHS21_19480 are KEGG genes, often of other species, which seem to stand in for this genome's matching genes.

1. L-Arogenate hydro-lyase (decarboxylating) (rxn19253_c), EC 4.2.1.51, 4.2.1.91
   Pretyrosine + H+ → L-Phenylalanine + H2O + CO2  (cytosol)
   Genes: cohn:KCTCHS21_19480 or ipo:Ilyop_1568

2. Dahpsyn-Rxn.N (rxn38069_c), EC 2.5.1.54, 4.1.2.15
   Phosphoenolpyruvate + D-Erythrose4-phosphate + H2O → DAHP + Phosphate  (cytosol)
   Genes: cohn:KCTCHS21_16330

3. 3-Dehydroquinate-Synthase-Rxn.D (rxn32559_c), EC 4.2.3.4
   DAHP → Phosphate + 5-Dehydroquinate  (cytosol)
   Genes: coh:EAV92_09140

4. 3-DEHYDROQUINATE-DEHYDRATASE-RXN (rxn30580_c), EC 4.2.1.10
   5-Dehydroquinate ⇌ 3-Dehydroshikimate + H2O  (cytosol)
   Genes: coh:EAV92_09875

5. Shikimate 5-Dehydrogenase (rxn27110_c), EC 1.1.1.25, 1.1.1.282
   Shikimate + NADP ⇌ NADPH + H+ + 3-Dehydroshikimate  (cytosol)
   Genes: coh:EAV92_03390 or bmh:BMWSH_3189

6. ATP:shikimate 3-phosphotransferase (rxn38710_c), EC 2.7.1.71
   ATP + Shikimate ⇌ 3-phosphoshikimate + ADP + H+  (cytosol)
   Genes: cohn:KCTCHS21_39780

7. 3-Phosphoshikimate 1-Carboxyvinyltransferase (rxn33166_c), EC 2.5.1.19
   Phosphoenolpyruvate + 3-phosphoshikimate → Phosphate + 5-O--1-Carboxyvinyl-3-phosphoshikimate  (cytosol)
   Genes: elt:FGE20_03965 or coh:EAV92_04310

8. Chorismate Synthase (rxn32460_c), EC 4.2.3.5
   5-O--1-Carboxyvinyl-3-phosphoshikimate → Phosphate + Chorismate  (cytosol)
   Genes: pow:IJ21_23740

9. Chorismate Mutase (rxn33299_c), EC 5.4.99.5
   Chorismate → Prephenate  (cytosol)
   Genes: cohn:KCTCHS21_26030 or cohn:KCTCHS21_19450

10. Prephenate Dehydratase (rxn33346_c), EC 4.2.1.51, 4.2.1.91
   Prephenate + H+ → Phenylpyruvate + H2O + CO2  (cytosol)
   Genes: cohn:KCTCHS21_19480 or ipo:Ilyop_1568

11. Prephenate Dehydrogenase (rxn33078_c), EC 1.3.1.12
   NAD + Prephenate → NADH + CO2 + p-hydroxyphenylpyruvate  (cytosol)
   Genes: cohn:KCTCHS21_26120

12. L-arogenate:2-oxoglutarate aminotransferase (rxn37694_c), EC 2.6.1.57, 2.6.1.78
   Oxaloacetate + Pretyrosine ⇌ L-Aspartate + Prephenate  (cytosol)
   Genes: mdv:C5Q96_00430

13. ANS (rxn38043_c), EC 4.1.3.27
   L-Glutamine + Chorismate → Pyruvate + L-Glutamate + H+ + Anthranilate  (cytosol)
   Genes: cohn:KCTCHS21_26050

14. ANPRT (rxn38274_c), EC 2.4.2.18
   Anthranilate + PRPP → PPi + H+ + N-5-phosphoribosyl-anthranilate  (cytosol)
   Genes: cohn:KCTCHS21_26060 or paeh:H70357_17120 or daa:AKL17_1428

15. Pra Isomerase (rxn28082_c), EC 5.3.1.24
   N-5-phosphoribosyl-anthranilate ⇌ 1-(2-carboxyphenylamino)-1-deoxyribulose 5-phosphate  (cytosol)
   Genes: coh:EAV92_09115

16. 1-(2-Carboxyphenylamino)-1-deoxy-D-ribulose-5-phosphate (rxn33706_c), EC 4.1.1.48
   1-(2-carboxyphenylamino)-1-deoxyribulose 5-phosphate + H+ → H2O + CO2 + Indoleglycerol phosphate  (cytosol)
   Genes: coh:EAV92_09120

17. (1S,2R)-1-C-(Indol-3-Yl)Glycerol 3-Phosphate D-Glyceraldehyde-3-Phosphate-Lyase (rxn33281_c), EC 4.1.2.8, 4.2.1.20
   Indoleglycerol phosphate ⇌ Glyceraldehyde3-phosphate + indol  (cytosol)
   Genes: cohn:KCTCHS21_26090 or cohn:KCTCHS21_26100

18. L-Serine hydro-lyase (adding indoleglycerol-phosphate) (rxn30979_c), EC 4.2.1.122, 4.2.1.20
   L-Serine + indol → L-Tryptophan + H2O  (cytosol)
   Genes: cohn:KCTCHS21_26090 or cohn:KCTCHS21_26100

19. Chorismate Pyruvate-Lyase (Amino-Accepting; Anthranilate-Forming) (rxn32242_c), EC 4.1.3.27
   NH3 + Chorismate → H2O + Pyruvate + H+ + Anthranilate  (cytosol)
   Genes: cohn:KCTCHS21_26050

Genes: cohn:KCTCHS21_19480, ipo:Ilyop_1568, cohn:KCTCHS21_26090, cohn:KCTCHS21_26100, coh:EAV92_09875, cohn:KCTCHS21_16330, coh:EAV92_09120, coh:EAV92_03390, bmh:BMWSH_3189, cohn:KCTCHS21_26030, cohn:KCTCHS21_19450, cohn:KCTCHS21_39780, cohn:KCTCHS21_26120, pow:IJ21_23740, coh:EAV92_09115, cohn:KCTCHS21_26050, cohn:KCTCHS21_26060, paeh:H70357_17120, daa:AKL17_1428, elt:FGE20_03965, coh:EAV92_04310, mdv:C5Q96_00430, coh:EAV92_09140